One subsystem of EMBL GEMs Frankia discariae BCU110501, a genome-scale metabolic model of Frankia discariae BCU110501: 7 reactions and 1 gene.
The model file names no subsystems; reactions are grouped by the subsystem or pathway that their identifiers have in BiGG, VMH, KEGG or MetaCyc, so a group may be only a fragment of its pathway.

reaction | equation | compartment | EC | gene rule | PMID
FMN dependent monooxygenase  ethanesulfonate | O2 + Ethanesulfonate + Flavin mononucleotide reduced -> Acetaldehyde + FMN + H+ + H2O + Sulfite | cytosol | - | WP_018505511.1 | -
FmnRD dependent monooxygenase  methanesulfonate | Methanesulfonate + O2 + Flavin mononucleotide reduced -> Formaldehyde + FMN + H+ + H2O + Sulfite | cytosol | - | WP_018505511.1 | -
FMN dependent monooxygenase  butanesulfonate | O2 + Butanesulfonate + Flavin mononucleotide reduced -> Butanal + FMN + H+ + H2O + Sulfite | cytosol | - | WP_018505511.1 | -
FMN dependent monooxygenase  hexanesulfonate | O2 + Flavin mononucleotide reduced + Hexanesulfonate -> FMN + H+ + H2O + Sulfite + Hexanal | cytosol | - | WP_018505511.1 | -
FMN dependent monooxygenase  taurine | O2 + Taurine + Flavin mononucleotide reduced -> FMN + H+ + H2O + Sulfite + Aminoacetaldehyde | cytosol | - | WP_018505511.1 | -
FMN dependent monooxygenase  sulfoacetate | O2 + Flavin mononucleotide reduced + Sulfoacetate -> FMN + Glyoxylate + H+ + H2O + Sulfite | cytosol | - | WP_018505511.1 | -
FMN dependent monooxygenase  isethionate | O2 + Flavin mononucleotide reduced + Isethionate -> FMN + Glycolaldehyde + H+ + H2O + Sulfite | cytosol | - | WP_018505511.1 | -

Subsystem: Phosphate and sulfur